Reactions with no subsystem in Aeromonas bestiarum (part 1 of 3)
Subsystem of Aeromonas_bestiarum_S25_bc25_testmultiplegenomes (TheMEMOLab/SalmonMicrobialGenomeAtlas_SMGA), a genome-scale metabolic model of Aeromonas bestiarum. It holds 313 reactions and 254 genes.

1. ferrocytochrome c hydrogen peroxide oxidoreductase (R_rxn00014), EC 1.11.1.5
   2 H2O + 2 Ferricytochrome c-553 → 2 H+ + Hydrogen peroxide + 2 Ferrocytochrome c-553  (cytosol)
   Genes: Aeromonas_bestiarum_S25_bc25__testmultiplegenomes.RAST.CDS.3945

2. polyphosphate kinase (R_rxn00104), EC 2.7.4.1
   ATP + H+ + Diphosphate ⇌ ADP + Inorganic triphosphate  (cytosol)
   Genes: Aeromonas_bestiarum_S25_bc25__testmultiplegenomes.RAST.CDS.3195

3. Triphosphate phosphohydrolase (R_rxn00106), EC 3.6.1.1, 3.6.1.25
   H2O + Inorganic triphosphate → 2 H+ + Phosphate + Diphosphate  (cytosol)
   Genes: Aeromonas_bestiarum_S25_bc25__testmultiplegenomes.RAST.CDS.4299

4. adenylate kinase Inorganic triphosphate (R_rxn10052)
   AMP + Inorganic triphosphate ⇌ ADP + Diphosphate  (cytosol)
   Genes: Aeromonas_bestiarum_S25_bc25__testmultiplegenomes.RAST.CDS.2672

5. R_rxn42230, EC 2.5.1.17
   2 ATP + Reduced-Flavoproteins + 2 Cbi(II) ⇌ 3 H+ + 2 Inorganic triphosphate + 2 Adenosyl cobinamide + Oxidized-Flavoproteins  (cytosol)
   Genes: Aeromonas_bestiarum_S25_bc25__testmultiplegenomes.RAST.CDS.290 or Aeromonas_bestiarum_S25_bc25__testmultiplegenomes.RAST.CDS.2063

6. D Mannitol 1 phosphate NAD plus 5 oxidoreductase (R_rxn00546), EC 1.1.1.17
   NAD+ + D-Mannitol 1-phosphate ⇌ H+ + NADH + D-Fructose 6-phosphate  (cytosol)
   Genes: Aeromonas_bestiarum_S25_bc25__testmultiplegenomes.RAST.CDS.4374

7. D glucose 6 phosphate aldose ketose isomerase (R_rxn00558), EC 5.3.1.9
   D-Glucose 6-phosphate ⇌ D-Fructose 6-phosphate  (cytosol)
   Genes: Aeromonas_bestiarum_S25_bc25__testmultiplegenomes.RAST.CDS.52

8. D mannose 6 phosphate aldose ketose isomerase (R_rxn00559), EC 5.3.1.8
   D-Mannose 6-phosphate ⇌ D-Fructose 6-phosphate  (cytosol)
   Genes: Aeromonas_bestiarum_S25_bc25__testmultiplegenomes.RAST.CDS.3254 or Aeromonas_bestiarum_S25_bc25__testmultiplegenomes.RAST.CDS.3378

9. ATP D fructose 6 phosphotransferase (R_rxn00547), EC 2.7.1.1, 2.7.1.4
   ATP + D-Fructose → H+ + ADP + D-Fructose 6-phosphate  (cytosol)
   Genes: Aeromonas_bestiarum_S25_bc25__testmultiplegenomes.RAST.CDS.335

10. 6 phospho beta D glucosyl 1 4 D glucose 6 phosphoglucohydrolase (R_rxn00608), EC 3.2.1.86
   H2O + 6-Phospho-beta-D-glucosyl-(1,4)-D-glucose → D-Glucose + D-Glucose 6-phosphate  (cytosol)
   Genes: Aeromonas_bestiarum_S25_bc25__testmultiplegenomes.RAST.CDS.709 or Aeromonas_bestiarum_S25_bc25__testmultiplegenomes.RAST.CDS.2639

11. Arbutin 6 phosphate glucohydrolase (R_rxn08025), EC 3.2.1.86
   H2O + Arbutin 6-phosphate ⇌ D-Glucose 6-phosphate + Hydroquinone  (cytosol)
   Genes: Aeromonas_bestiarum_S25_bc25__testmultiplegenomes.RAST.CDS.2639 or Aeromonas_bestiarum_S25_bc25__testmultiplegenomes.RAST.CDS.709

12. Lactose galactohydrolase (R_rxn00816), EC 3.2.1.108, 3.2.1.23
   H2O + Lactose ⇌ D-Glucose + D-Galactose  (cytosol)
   Genes: Aeromonas_bestiarum_S25_bc25__testmultiplegenomes.RAST.CDS.357

13. Amylomaltase maltohexaose (R_rxn08129), EC 2.4.1.25
   Maltose + Maltohexaose ⇌ D-Glucose + Maltoheptaose  (cytosol)
   Genes: Aeromonas_bestiarum_S25_bc25__testmultiplegenomes.RAST.CDS.4151

14. Maltodextrin glucosidase maltopentaose (R_rxn08934)
   H2O + Maltopentaose ⇌ D-Glucose + Maltotetraose  (cytosol)
   Genes: Aeromonas_bestiarum_S25_bc25__testmultiplegenomes.RAST.CDS.298

15. Maltodextrin glucosidase maltohexaose (R_rxn08935)
   H2O + Maltohexaose ⇌ D-Glucose + Maltopentaose  (cytosol)
   Genes: Aeromonas_bestiarum_S25_bc25__testmultiplegenomes.RAST.CDS.298

16. Maltodextrin phosphorylase maltopentaose (R_rxn08941)
   Phosphate + Maltopentaose ⇌ D-Glucose 1-phosphate + Maltotetraose  (cytosol)
   Genes: Aeromonas_bestiarum_S25_bc25__testmultiplegenomes.RAST.CDS.2837

17. Maltodextrin phosphorylase maltohexaose (R_rxn08942)
   Phosphate + Maltohexaose ⇌ D-Glucose 1-phosphate + Maltopentaose  (cytosol)
   Genes: Aeromonas_bestiarum_S25_bc25__testmultiplegenomes.RAST.CDS.2837

18. Cystathionine L homocysteine lyase deaminating (R_rxn00950), EC 4.4.1.8
   H2O + L-Cystathionine → Pyruvate + Ammonium + L-Homocysteine  (cytosol)
   Genes: Aeromonas_bestiarum_S25_bc25__testmultiplegenomes.RAST.CDS.3544

19. CTP pyruvate 2 O phosphotransferase (R_rxn00411), EC 2.7.1.40
   Pyruvate + CTP → H+ + Phosphoenolpyruvate + CDP  (cytosol)
   Genes: Aeromonas_bestiarum_S25_bc25__testmultiplegenomes.RAST.CDS.1474 or Aeromonas_bestiarum_S25_bc25__testmultiplegenomes.RAST.CDS.3496 or Aeromonas_bestiarum_S25_bc25__testmultiplegenomes.RAST.CDS.95

20. ribonucleoside diphosphate reductase CDP glutaredoxin (R_rxn09233)
   CDP + grxr ⇌ H2O + DCDP + grxo  (cytosol)
   Genes: Aeromonas_bestiarum_S25_bc25__testmultiplegenomes.RAST.CDS.2905

21. phosphoadenylyl sulfate reductase glutaredoxin (R_rxn09069), EC 1.8.4.8
   3'-Phosphoadenylyl sulfate + grxr ⇌ H+ + Adenosine 3',5'-bisphosphate + Sulfite + grxo  (cytosol)
   Genes: Aeromonas_bestiarum_S25_bc25__testmultiplegenomes.RAST.CDS.2905

22. ribonucleoside diphosphate reductase ADP glutaredoxin (R_rxn09231)
   ADP + grxr ⇌ H2O + DADP + grxo  (cytosol)
   Genes: Aeromonas_bestiarum_S25_bc25__testmultiplegenomes.RAST.CDS.2905

23. Guanylate kinase (R_rxn09562)
   H+ + GMP + DATP ⇌ GDP + DADP  (cytosol)
   Genes: Aeromonas_bestiarum_S25_bc25__testmultiplegenomes.RAST.CDS.82

24. ribonucleoside diphosphate reductase UDP glutaredoxin (R_rxn09234)
   UDP + grxr ⇌ H2O + DUDP + grxo  (cytosol)
   Genes: Aeromonas_bestiarum_S25_bc25__testmultiplegenomes.RAST.CDS.2905

25. Adenosine 3 5 bisphosphate 3 phosphohydrolase (R_rxn00137), EC 3.1.3.7
   H2O + Adenosine 3',5'-bisphosphate → Phosphate + AMP  (cytosol)
   Genes: Aeromonas_bestiarum_S25_bc25__testmultiplegenomes.RAST.CDS.718 or Aeromonas_bestiarum_S25_bc25__testmultiplegenomes.RAST.CDS.4025 or Aeromonas_bestiarum_S25_bc25__testmultiplegenomes.RAST.CDS.3393

26. UTP pyruvate 2 O phosphotransferase (R_rxn00460), EC 2.7.1.40
   Pyruvate + UTP → H+ + UDP + Phosphoenolpyruvate  (cytosol)
   Genes: Aeromonas_bestiarum_S25_bc25__testmultiplegenomes.RAST.CDS.1474 or Aeromonas_bestiarum_S25_bc25__testmultiplegenomes.RAST.CDS.3496 or Aeromonas_bestiarum_S25_bc25__testmultiplegenomes.RAST.CDS.95

27. 3 Phospho D glyceroyl phosphate phosphohydrolase (R_rxn01103), EC 3.6.1.7
   H2O + 3-Phospho-D-glyceroyl phosphate → H+ + Phosphate + 3-Phospho-D-glycerate  (cytosol)
   Genes: Aeromonas_bestiarum_S25_bc25__testmultiplegenomes.RAST.CDS.2477 or Aeromonas_bestiarum_S25_bc25__testmultiplegenomes.RAST.CDS.2695

28. Acetyl CoA maltose O acetyltransferase (R_rxn01133), EC 2.3.1.79
   Maltose + Acetyl-CoA → CoA + Acetyl-maltose  (cytosol)
   Genes: Aeromonas_bestiarum_S25_bc25__testmultiplegenomes.RAST.CDS.741

29. Dihydrolipoamide NAD plus oxidoreductase (R_rxn01241), EC 1.8.1.4
   NAD+ + Dihydrolipoamide ⇌ H+ + NADH + Lipoamide  (cytosol)
   Genes: Aeromonas_bestiarum_S25_bc25__testmultiplegenomes.RAST.CDS.636 or Aeromonas_bestiarum_S25_bc25__testmultiplegenomes.RAST.CDS.636

30. 3 Hydroxy 2 methylpropanoate NAD plus oxidoreductase (R_rxn01480), EC 1.1.1.31
   NAD+ + 3-Hydroxy-2-methylpropanoate ⇌ H+ + NADH + 2-Methyl-3-oxopropanoate  (cytosol)
   Genes: (Aeromonas_bestiarum_S25_bc25__testmultiplegenomes.RAST.CDS.233 or Aeromonas_bestiarum_S25_bc25__testmultiplegenomes.RAST.CDS.2336) or Aeromonas_bestiarum_S25_bc25__testmultiplegenomes.RAST.CDS.2737

31. 2 Methyl 3 oxopropanoate NAD plus oxidoreductase CoA propanoylating (R_rxn00671), EC 1.2.1.27
   NAD+ + CoA + 2-Methyl-3-oxopropanoate ⇌ CO2 + NADH + Propanoyl-CoA  (cytosol)
   Genes: Aeromonas_bestiarum_S25_bc25__testmultiplegenomes.RAST.CDS.2741

32. D O Phosphoserine phosphohydrolase (R_rxn02046), EC 3.1.3.3
   H2O + D-O-Phosphoserine → Phosphate + D-Serine  (cytosol)
   Genes: Aeromonas_bestiarum_S25_bc25__testmultiplegenomes.RAST.CDS.4513

33. Branched chain acyl CoA dehydrogenase (R_rxn02270), EC 1.3.99.12
   FADH2 + Trans-2-Methylbut-2-enoyl-CoA → H+ + FAD + 2-Methylbutanoyl-CoA  (cytosol)
   Genes: Aeromonas_bestiarum_S25_bc25__testmultiplegenomes.RAST.CDS.2740

34. O Succinylbenzoyl CoA 1 4 dihydroxy 2 naphthoate lyase (R_rxn02898), EC 4.1.3.36
   O-Succinylbenzoyl-CoA → CoA + 1,4-Dihydroxy-2-naphthoate  (cytosol)
   Genes: Aeromonas_bestiarum_S25_bc25__testmultiplegenomes.RAST.CDS.4402

35. S 2 Aceto 2 hydroxybutanoate pyruvate lyase carboxylating (R_rxn03194), EC 2.2.1.6
   Hydroxy ethyl Thiamin diphosphate + 2-Oxobutanoate ⇌ Thiamine diphosphate + (S)-2-Aceto-2-hydroxybutanoate  (cytosol)
   Genes: (Aeromonas_bestiarum_S25_bc25__testmultiplegenomes.RAST.CDS.271 or Aeromonas_bestiarum_S25_bc25__testmultiplegenomes.RAST.CDS.1045) and (Aeromonas_bestiarum_S25_bc25__testmultiplegenomes.RAST.CDS.1046 or Aeromonas_bestiarum_S25_bc25__testmultiplegenomes.RAST.CDS.272)

36. GramNegativeBiomass auto biomass (bio1)
   40.1102 ATP + 35.5403 H2O + 0.00280616 Thiamine diphosphate + 0.00280616 Riboflavin + 0.00280616 Fe2+ + 0.00280616 Iron (Fe3+) + 0.00280616 NAD+ + 0.00280616 NADP+ + 0.219088 L-Glutamate + 0.219088 L-Glutamine + 0.00280616 Reduced glutathione + 0.00280616 CoA + 0.0908319 UTP + 0.00280616 FMN + 0.00280616 FAD + 0.00280616 Pyridoxal 5'-phosphate + 0.127801 L-Methionine + 0.00280616 S-Adenosyl-L-methionine + 0.179456 L-Serine + 0.427934 L-Alanine + 0.00280616 Protoheme + 0.135407 GTP + 0.200831 L-Aspartate + 0.50987 Glycine + 0.00280616 UDP-N-acetyl-D-glucosamine + 0.285438 L-Lysine + 0.200831 L-Asparagine + 0.0841036 CTP + 0.00280616 Sulfate + 0.246697 L-Arginine + 0.00280616 Putrescine + 0.0472019 L-Tryptophan + 0.154519 L-Phenylalanine + 0.120677 L-Tyrosine + 0.211073 L-Threonine + 0.0761465 L-Cysteine + 0.00280616 5,6,7,8-Tetrahydrofolate + 0.00280616 10-Formyltetrahydrofolate + 0.00280616 5-Methyltetrahydrofolate + 0.00280616 Biotin + 0.375389 L-Leucine + 0.0128473 DATP + 0.0792636 L-Histidine + 0.352233 L-Valine + 0.184355 L-Proline + 0.00280616 Adenosylcobalamin + 0.0191908 DGTP + 0.00280616 Spermidine + 0.0128473 DTTP + 0.241799 L-Isoleucine + 0.0191908 DCTP + 0.00280616 Siroheme + 0.0250106 Undecaprenyl diphosphate + 0.00280616 Zinc + 0.00280616 Potassium + 0.00280616 ACP + 0.00280616 Calcium + 0.00280616 Copper + 0.00280616 Magnesium + 0.00280616 Manganese + 0.00280616 Chloride + 0.00280616 Co2+ + 0.00280616 Ubiquinone-8 + 0.00280616 Menaquinone 8 + 0.00280616 2-Demethylmenaquinone 8 + 0.0250106 Core oligosaccharide lipid A + 0.0311453 Phosphatidylglycerol (dioctadecanoyl, n-C18:0) + 0.0311453 Phosphatidylethanolamine (dioctadecanoyl, n-C18:0) + 0.0250106 PGP + 0.0311453 Cardiolipin (tetraoctadecanoyl, n-C18:0) + proteinsynth + dnarep + rnatrans → 40 H+ + 40 ADP + 39.9972 Phosphate + Biomass: total + 0.484594 Diphosphate + 0.00280616 5,6-Dimethylbenzimidazole + 0.00280616 Cobinamide + 0.00280616 Apoprotein + 0.0250106 PGPm1  (cytosol)

37. Peptidoglycan subunit synthesis (R_rxn10199)
   Undecaprenyl-diphospho-N-acetylmuramoyl-(N-acetylglucosamine)-L-ala-D-glu-meso-2,6-diaminopimeloyl-D-ala-D-ala + PGPm1 ⇌ Undecaprenyl diphosphate + PGP  (cytosol)
   Genes: Aeromonas_bestiarum_S25_bc25__testmultiplegenomes.RAST.CDS.4056 or Aeromonas_bestiarum_S25_bc25__testmultiplegenomes.RAST.CDS.1282

38. ATP L selenomethione S adenosyltransferase (R_rxn03264), EC 2.5.1.6
   ATP + H2O + Selenomethionine → H+ + Phosphate + Diphosphate + Se-Adenosylselenomethionine  (cytosol)
   Genes: Aeromonas_bestiarum_S25_bc25__testmultiplegenomes.RAST.CDS.1383

39. dTDP 6 deoxy L mannose NADP plus 4 oxidoreductase (R_rxn03269), EC 1.1.1.133
   NADP+ + gdprmn ⇌ H+ + NADPH + gdpormn  (cytosol)
   Genes: Aeromonas_bestiarum_S25_bc25__testmultiplegenomes.RAST.CDS.3247

40. Undecaprenyl diphospho N acetylmuramoyl N acetylglucosamine (R_rxn03406), EC 6.3.1.2
   ATP + Ammonium + Undecaprenyl-diphospho-N-acetylmuramoyl-(N-acetylglucosamine)-L-alanyl-D-glutamyl-L-lysyl-D-alanyl-D-alanine → H+ + ADP + Phosphate + Undecaprenyl-diphospho-N-acetylmuramoyl-(N-acetylglucosamine)-L-alanyl-D-glutaminyl-L-lysyl-D-alanyl-D-alanine  (cytosol)
   Genes: Aeromonas_bestiarum_S25_bc25__testmultiplegenomes.RAST.CDS.4660

41. Undecaprenyl diphospho N acetylmuramoyl N acetylglucosamine (R_rxn03409), EC 6.3.1.2
   ATP + Ammonium + Undecaprenyl-diphospho-N-acetylmuramoyl-(N-acetylglucosamine)-L-ala-D-glu-meso-2,6-diaminopimeloyl-D-ala-D-ala → H+ + ADP + Phosphate + Undecaprenyl-diphospho-N-acetylmuramoyl-(N-acetylglucosamine)-L-alanyl-D-glutaminyl-meso-2,6-diaminopimeloyl-D-alanyl-D-alanine  (cytosol)
   Genes: Aeromonas_bestiarum_S25_bc25__testmultiplegenomes.RAST.CDS.4660

42. R05613 (R_rxn03892), EC 2.5.1.-, 2.5.1.33
   Isopentenyl diphosphate + All trans Pentaprenyl diphosphate → H+ + Diphosphate + All trans Hexaprenyl diphosphate  (cytosol)
   Genes: Aeromonas_bestiarum_S25_bc25__testmultiplegenomes.RAST.CDS.1087

43. R05612 (R_rxn03891), EC 2.5.1.-, 2.5.1.30
   Isopentenyl diphosphate + All trans Hexaprenyl diphosphate → H+ + Diphosphate + All-trans-Heptaprenyl diphosphate  (cytosol)
   Genes: Aeromonas_bestiarum_S25_bc25__testmultiplegenomes.RAST.CDS.1087

44. nitric oxide NADPH2 oxygen oxidoreductase (R_rxn03990), EC 1.14.12.17
   2 O2 + NADH + 2 Nitric oxide → H+ + NAD+ + 2 Nitrate  (cytosol)
   Genes: Aeromonas_bestiarum_S25_bc25__testmultiplegenomes.RAST.CDS.807

45. nitric oxide NADPH2 oxygen oxidoreductase (R_rxn03991), EC 1.14.12.17
   2 O2 + NADPH + 2 Nitric oxide → H+ + NADP+ + 2 Nitrate  (cytosol)
   Genes: Aeromonas_bestiarum_S25_bc25__testmultiplegenomes.RAST.CDS.807

46. R06063 (R_rxn04132)
   H2O + 5-Hydroxyisourate → H+ + CO2 + alltn_R  (cytosol)
   Genes: unknown gene

47. R06064 (R_rxn04133)
   H2O + 5-Hydroxyisourate → H+ + CO2 + Allantoin  (cytosol)
   Genes: unknown gene

48. FACOAL140ISO (R_rxn05247), EC 6.2.1.3
   ATP + CoA + Fatty acid (Iso-C14:0) → Diphosphate + AMP + itdcoa  (cytosol)
   Genes: Aeromonas_bestiarum_S25_bc25__testmultiplegenomes.RAST.CDS.2383 or Aeromonas_bestiarum_S25_bc25__testmultiplegenomes.RAST.CDS.872 or Aeromonas_bestiarum_S25_bc25__testmultiplegenomes.RAST.CDS.1094 or Aeromonas_bestiarum_S25_bc25__testmultiplegenomes.RAST.CDS.2291 or Aeromonas_bestiarum_S25_bc25__testmultiplegenomes.RAST.CDS.1259 or Aeromonas_bestiarum_S25_bc25__testmultiplegenomes.RAST.CDS.2382

49. isotetradecanoyl glycerol 3 phosphate O acyltransferase (R_rxn10207), EC 2.3.1.15
   Glycerol 3-phosphate + itdcoa → CoA + 1itdecg3p  (cytosol)
   Genes: Aeromonas_bestiarum_S25_bc25__testmultiplegenomes.RAST.CDS.22

50. FACOAL150anteiso (R_rxn05248), EC 6.2.1.3
   ATP + CoA + Fatty acid (Anteiso-C15:0) → Diphosphate + AMP + aipdcoa  (cytosol)
   Genes: Aeromonas_bestiarum_S25_bc25__testmultiplegenomes.RAST.CDS.2291 or Aeromonas_bestiarum_S25_bc25__testmultiplegenomes.RAST.CDS.1094 or Aeromonas_bestiarum_S25_bc25__testmultiplegenomes.RAST.CDS.872 or Aeromonas_bestiarum_S25_bc25__testmultiplegenomes.RAST.CDS.2383 or Aeromonas_bestiarum_S25_bc25__testmultiplegenomes.RAST.CDS.1259 or Aeromonas_bestiarum_S25_bc25__testmultiplegenomes.RAST.CDS.2382

51. anteisopentadecanoyl glycerol 3 phosphate O acyltransferase (R_rxn10209), EC 2.3.1.15
   Glycerol 3-phosphate + aipdcoa → CoA + 1aipdecg3p  (cytosol)
   Genes: Aeromonas_bestiarum_S25_bc25__testmultiplegenomes.RAST.CDS.22

52. FACOAL150ISO (R_rxn05249), EC 6.2.1.3
   ATP + CoA + Fatty acid (Iso-C15:0) → Diphosphate + AMP + ipdcoa  (cytosol)
   Genes: Aeromonas_bestiarum_S25_bc25__testmultiplegenomes.RAST.CDS.1094 or Aeromonas_bestiarum_S25_bc25__testmultiplegenomes.RAST.CDS.2291 or Aeromonas_bestiarum_S25_bc25__testmultiplegenomes.RAST.CDS.872 or Aeromonas_bestiarum_S25_bc25__testmultiplegenomes.RAST.CDS.2383 or Aeromonas_bestiarum_S25_bc25__testmultiplegenomes.RAST.CDS.2382 or Aeromonas_bestiarum_S25_bc25__testmultiplegenomes.RAST.CDS.1259

53. isopentadecanoyl glycerol 3 phosphate O acyltransferase (R_rxn10208), EC 2.3.1.15
   Glycerol 3-phosphate + ipdcoa → CoA + 1ipdecg3p  (cytosol)
   Genes: Aeromonas_bestiarum_S25_bc25__testmultiplegenomes.RAST.CDS.22

54. FACOAL160ISO (R_rxn05250), EC 6.2.1.3
   ATP + CoA + Fatty acid (iso-C16:0) → Diphosphate + AMP + ihdcoa  (cytosol)
   Genes: Aeromonas_bestiarum_S25_bc25__testmultiplegenomes.RAST.CDS.2383 or Aeromonas_bestiarum_S25_bc25__testmultiplegenomes.RAST.CDS.872 or Aeromonas_bestiarum_S25_bc25__testmultiplegenomes.RAST.CDS.2291 or Aeromonas_bestiarum_S25_bc25__testmultiplegenomes.RAST.CDS.1094 or Aeromonas_bestiarum_S25_bc25__testmultiplegenomes.RAST.CDS.1259 or Aeromonas_bestiarum_S25_bc25__testmultiplegenomes.RAST.CDS.2382

55. isohexadecanoyl glycerol 3 phosphate O acyltransferase (R_rxn10210), EC 2.3.1.15
   Glycerol 3-phosphate + ihdcoa → CoA + 1ihdecg3p  (cytosol)
   Genes: Aeromonas_bestiarum_S25_bc25__testmultiplegenomes.RAST.CDS.22

56. FACOAL170anteiso (R_rxn05251), EC 6.2.1.3
   ATP + CoA + Fatty acid (Anteiso-C17:0) → Diphosphate + AMP + aihpdcoa  (cytosol)
   Genes: Aeromonas_bestiarum_S25_bc25__testmultiplegenomes.RAST.CDS.872 or Aeromonas_bestiarum_S25_bc25__testmultiplegenomes.RAST.CDS.2383 or Aeromonas_bestiarum_S25_bc25__testmultiplegenomes.RAST.CDS.2291 or Aeromonas_bestiarum_S25_bc25__testmultiplegenomes.RAST.CDS.1094 or Aeromonas_bestiarum_S25_bc25__testmultiplegenomes.RAST.CDS.2382 or Aeromonas_bestiarum_S25_bc25__testmultiplegenomes.RAST.CDS.1259

57. anteisoheptadecanoyl glycerol 3 phosphate O acyltransferase (R_rxn10206), EC 2.3.1.15
   Glycerol 3-phosphate + aihpdcoa → CoA + 1aihpdecg3p  (cytosol)
   Genes: Aeromonas_bestiarum_S25_bc25__testmultiplegenomes.RAST.CDS.22

58. FACOAL170ISO (R_rxn05252), EC 6.2.1.3
   ATP + CoA + Fatty acid (Iso-C17:0) → Diphosphate + AMP + ihpdcoa  (cytosol)
   Genes: Aeromonas_bestiarum_S25_bc25__testmultiplegenomes.RAST.CDS.2383 or Aeromonas_bestiarum_S25_bc25__testmultiplegenomes.RAST.CDS.872 or Aeromonas_bestiarum_S25_bc25__testmultiplegenomes.RAST.CDS.2291 or Aeromonas_bestiarum_S25_bc25__testmultiplegenomes.RAST.CDS.1094 or Aeromonas_bestiarum_S25_bc25__testmultiplegenomes.RAST.CDS.1259 or Aeromonas_bestiarum_S25_bc25__testmultiplegenomes.RAST.CDS.2382

59. isoheptadecanoyl glycerol 3 phosphate O acyltransferase (R_rxn10205), EC 2.3.1.15
   Glycerol 3-phosphate + ihpdcoa → CoA + 1ihpdecg3p  (cytosol)
   Genes: Aeromonas_bestiarum_S25_bc25__testmultiplegenomes.RAST.CDS.22

60. 4 methyl 3 hydroxy hexanoyl ACP hydro lyase (R_rxn05361), EC 4.2.1.0
   4-methyl-3-hydroxy-hexanoyl-ACP ⇌ H2O + 4mthex2eACP  (cytosol)
   Genes: Aeromonas_bestiarum_S25_bc25__testmultiplegenomes.RAST.CDS.3643 or Aeromonas_bestiarum_S25_bc25__testmultiplegenomes.RAST.CDS.2534

61. 6 methyl 3 hydroxy octanoyl ACP hydro lyase (R_rxn05365), EC 4.2.1.0
   6m3hocACP ⇌ H2O + 6mtoct2eACP  (cytosol)
   Genes: Aeromonas_bestiarum_S25_bc25__testmultiplegenomes.RAST.CDS.2534

62. 8 methyl 3 hydroxy decanoyl ACP hydro lyase (R_rxn05369), EC 4.2.1.0
   8m3hdcaACP ⇌ H2O + 8mtdec2eACP  (cytosol)
   Genes: Aeromonas_bestiarum_S25_bc25__testmultiplegenomes.RAST.CDS.2534

63. 10 methyl 3 hydroxy dodecanoyl ACP hydro lyase (R_rxn05373), EC 4.2.1.0
   10m3hddcaACP ⇌ H2O + 10mtddec2eACP  (cytosol)
   Genes: Aeromonas_bestiarum_S25_bc25__testmultiplegenomes.RAST.CDS.3643 or Aeromonas_bestiarum_S25_bc25__testmultiplegenomes.RAST.CDS.2534

64. 12 methyl 3 hydroxy tetra decanoyl ACP hydro lyase (R_rxn05377), EC 4.2.1.0
   12m3hmyrsACP ⇌ H2O + 12mtmrs2eACP  (cytosol)
   Genes: Aeromonas_bestiarum_S25_bc25__testmultiplegenomes.RAST.CDS.2534

65. 14 methyl 3 hydroxy hexa decanoyl ACP hydro lyase (R_rxn05381), EC 4.2.1.0
   14m3hpalmACP ⇌ H2O + 14mtpalm2eACP  (cytosol)
   Genes: Aeromonas_bestiarum_S25_bc25__testmultiplegenomes.RAST.CDS.3643 or Aeromonas_bestiarum_S25_bc25__testmultiplegenomes.RAST.CDS.2534

66. 5 methyl 3 hydroxy hexanoyl ACP hydro lyase (R_rxn05386), EC 4.2.1.0
   5m3hhexACP ⇌ H2O + 5mthex2eACP  (cytosol)
   Genes: Aeromonas_bestiarum_S25_bc25__testmultiplegenomes.RAST.CDS.3643 or Aeromonas_bestiarum_S25_bc25__testmultiplegenomes.RAST.CDS.2534

67. 7 methyl 3 hydroxy octanoyl ACP hydro lyase (R_rxn05390), EC 4.2.1.0
   7m3hocACP ⇌ H2O + 7mtoct2eACP  (cytosol)
   Genes: Aeromonas_bestiarum_S25_bc25__testmultiplegenomes.RAST.CDS.3643 or Aeromonas_bestiarum_S25_bc25__testmultiplegenomes.RAST.CDS.2534

68. 9 methyl 3 hydroxy decanoyl ACP hydro lyase (R_rxn05394), EC 4.2.1.0
   9m3hdcaACP ⇌ H2O + 9mtdec2eACP  (cytosol)
   Genes: Aeromonas_bestiarum_S25_bc25__testmultiplegenomes.RAST.CDS.2534

69. 11 methyl 3 hydroxy dodecanoyl ACP hydro lyase (R_rxn05398), EC 4.2.1.0
   11m3hddcaACP ⇌ H2O + 11mtddec2eACP  (cytosol)
   Genes: Aeromonas_bestiarum_S25_bc25__testmultiplegenomes.RAST.CDS.2534 or Aeromonas_bestiarum_S25_bc25__testmultiplegenomes.RAST.CDS.3643

70. 13 methyl 3 hydroxy tetra decanoyl ACP hydro lyase (R_rxn05402), EC 4.2.1.0
   13m3hmyrsACP ⇌ H2O + 13mtmrs2eACP  (cytosol)
   Genes: Aeromonas_bestiarum_S25_bc25__testmultiplegenomes.RAST.CDS.2534

71. 15 methyl 3 hydroxy hexa decanoyl ACP hydro lyase (R_rxn05406), EC 4.2.1.0
   15m3hpalmACP ⇌ H2O + 15mtpalm2eACP  (cytosol)
   Genes: Aeromonas_bestiarum_S25_bc25__testmultiplegenomes.RAST.CDS.2534 or Aeromonas_bestiarum_S25_bc25__testmultiplegenomes.RAST.CDS.3643

72. Acyl carrier protein acetyltransferase (R_rxn05457)
   CoA + Myristoyl-ACP (n-C14:0ACP) ⇌ Tetradecanoyl-CoA (n-C14:0CoA) + ACP  (cytosol)
   Genes: Aeromonas_bestiarum_S25_bc25__testmultiplegenomes.RAST.CDS.2499

73. stearyl ACP acyl carrier protein transferase (R_rxn05459), EC 2.3.1.3
   H+ + CoA + Octadecanoyl-ACP (n-C18:0ACP) ⇌ ACP + Stearoyl-CoA (n-C18:0CoA)  (cytosol)
   Genes: Aeromonas_bestiarum_S25_bc25__testmultiplegenomes.RAST.CDS.2499

74. acyl acyl carrier protein synthetase n C14 1 (R_rxn08015), EC 6.2.1.20
   ATP + ACP + Tetradecenoate (n-C14:1) → 2 H+ + Diphosphate + AMP + Cis-tetradec-7-enoyl-[acyl-carrier protein] (n-C14:1)  (cytosol)
   Genes: Aeromonas_bestiarum_S25_bc25__testmultiplegenomes.RAST.CDS.3938 or Aeromonas_bestiarum_S25_bc25__testmultiplegenomes.RAST.CDS.3937 or Aeromonas_bestiarum_S25_bc25__testmultiplegenomes.RAST.CDS.2501

75. glycerol 3 phosphate acyltransferase C14 1 (R_rxn08548), EC 2.3.1.15
   2 H+ + Glycerol 3-phosphate + Cis-tetradec-7-enoyl-[acyl-carrier protein] (n-C14:1) → ACP + 1-tetradec-7-enoyl-sn-glycerol 3-phosphate  (cytosol)
   Genes: Aeromonas_bestiarum_S25_bc25__testmultiplegenomes.RAST.CDS.22 or (Aeromonas_bestiarum_S25_bc25__testmultiplegenomes.RAST.CDS.3938 or Aeromonas_bestiarum_S25_bc25__testmultiplegenomes.RAST.CDS.3937 or Aeromonas_bestiarum_S25_bc25__testmultiplegenomes.RAST.CDS.2501)

76. Lysophospholipase L1 2 acylglycerophosphotidate n C14 1 periplasm (R_rxn08798), EC 3.1.1.5
   H2O + 1-tetradec-7-enoyl-sn-glycerol 3-phosphate → 2 H+ + Glycerol 3-phosphate + Tetradecenoate (n-C14:1)  (cytosol)
   Genes: Aeromonas_bestiarum_S25_bc25__testmultiplegenomes.RAST.CDS.86

77. glycerol 3 phosphate acyltransferase C12 0 (R_rxn08546), EC 2.3.1.15
   Glycerol 3-phosphate + Dodecanoyl-ACP (n-C12:0ACP) → ACP + 1-dodecanoyl-sn-glycerol 3-phosphate  (cytosol)
   Genes: Aeromonas_bestiarum_S25_bc25__testmultiplegenomes.RAST.CDS.22 or (Aeromonas_bestiarum_S25_bc25__testmultiplegenomes.RAST.CDS.3938 or Aeromonas_bestiarum_S25_bc25__testmultiplegenomes.RAST.CDS.2501 or Aeromonas_bestiarum_S25_bc25__testmultiplegenomes.RAST.CDS.3937)

78. Lysophospholipase L1 2 acylglycerophosphotidate n C12 0 periplasm (R_rxn08796), EC 3.1.1.5
   H2O + 1-dodecanoyl-sn-glycerol 3-phosphate ⇌ H+ + Glycerol 3-phosphate + Dodecanoate (n-C12:0)  (cytosol)
   Genes: Aeromonas_bestiarum_S25_bc25__testmultiplegenomes.RAST.CDS.86

79. laurate acyl carrier protein ligase (R_rxn08020), EC 6.2.1.20
   ATP + ACP + Dodecanoate (n-C12:0) → H+ + Diphosphate + AMP + Dodecanoyl-ACP (n-C12:0ACP)  (cytosol)
   Genes: Aeromonas_bestiarum_S25_bc25__testmultiplegenomes.RAST.CDS.3937 or Aeromonas_bestiarum_S25_bc25__testmultiplegenomes.RAST.CDS.2501 or Aeromonas_bestiarum_S25_bc25__testmultiplegenomes.RAST.CDS.3938

80. Lysophospholipase L1 2 acylglycerophosphoethanolamine n C12 0 periplasm (R_rxn08803), EC 3.1.1.5
   H2O + 1-Acyl-sn-glycero-3-phosphoethanolamine (n-C12:0) ⇌ H+ + Sn-Glycero-3-phosphoethanolamine + Dodecanoate (n-C12:0)  (cytosol)
   Genes: Aeromonas_bestiarum_S25_bc25__testmultiplegenomes.RAST.CDS.86

81. Lysophospholipase L1 2 acylglycerophosphoglycerol n C12 0 periplasm (R_rxn08810), EC 3.1.1.5
   H2O + 1-Acyl-sn-glycero-3-phosphoglycerol (n-C12:0) ⇌ H+ + Dodecanoate (n-C12:0) + Glycerophosphoglycerol  (cytosol)
   Genes: Aeromonas_bestiarum_S25_bc25__testmultiplegenomes.RAST.CDS.86

82. Lysophospholipase L2 2 acylglycerophosphotidate n C12 0 (R_rxn08817), EC 3.1.1.5
   H2O + 2-dodecanoyl-sn-glycerol 3-phosphate ⇌ 2 H+ + Glycerol 3-phosphate + Dodecanoate (n-C12:0)  (cytosol)
   Genes: Aeromonas_bestiarum_S25_bc25__testmultiplegenomes.RAST.CDS.86

83. Lysophospholipase L2 2 acylglycerophosphoethanolamine n C12 0 (R_rxn08838), EC 3.1.1.5
   H2O + 2-Acyl-sn-glycero-3-phosphoethanolamine (n-C12:0) ⇌ H+ + Sn-Glycero-3-phosphoethanolamine + Dodecanoate (n-C12:0)  (cytosol)
   Genes: Aeromonas_bestiarum_S25_bc25__testmultiplegenomes.RAST.CDS.86

84. Lysophospholipase L2 2 acylglycerophosphoglycerol n C12 0 (R_rxn08845), EC 3.1.1.5
   H2O + 2-Acyl-sn-glycero-3-phosphoglycerol (n-C12:0) ⇌ H+ + Dodecanoate (n-C12:0) + Glycerophosphoglycerol  (cytosol)
   Genes: Aeromonas_bestiarum_S25_bc25__testmultiplegenomes.RAST.CDS.86

85. Glycerophosphodiester phosphodiesterase (R_rxn08669), EC 3.1.4.46
   H2O + Glycerophosphoglycerol → H+ + Glycerol 3-phosphate + Glycerol  (cytosol)
   Genes: Aeromonas_bestiarum_S25_bc25__testmultiplegenomes.RAST.CDS.1270

86. glycerol 3 phosphate acyltransferase C14 0 (R_rxn08547), EC 2.3.1.15
   Glycerol 3-phosphate + Myristoyl-ACP (n-C14:0ACP) → ACP + 1-tetradecanoyl-sn-glycerol 3-phosphate  (cytosol)
   Genes: Aeromonas_bestiarum_S25_bc25__testmultiplegenomes.RAST.CDS.22

87. 1 tetradecanoyl sn glycerol 3 phosphate O acyltransferase n C14 0 (R_rxn08084), EC 2.3.1.51
   H+ + Myristoyl-ACP (n-C14:0ACP) + 1-tetradecanoyl-sn-glycerol 3-phosphate → ACP + 1,2-ditetradecanoyl-sn-glycerol 3-phosphate  (cytosol)
   Genes: Aeromonas_bestiarum_S25_bc25__testmultiplegenomes.RAST.CDS.4269

88. acyl acyl carrier protein synthetase n C16 1 (R_rxn08017), EC 6.2.1.20
   ATP + ACP + Hexadecenoate (n-C16:1) → 2 H+ + Diphosphate + AMP + Cis-hexadec-9-enoyl-[acyl-carrier protein] (n-C16:1)  (cytosol)
   Genes: Aeromonas_bestiarum_S25_bc25__testmultiplegenomes.RAST.CDS.2501 or Aeromonas_bestiarum_S25_bc25__testmultiplegenomes.RAST.CDS.3937 or Aeromonas_bestiarum_S25_bc25__testmultiplegenomes.RAST.CDS.3938

89. glycerol 3 phosphate acyltransferase C16 1 (R_rxn08550), EC 2.3.1.15
   2 H+ + Glycerol 3-phosphate + Cis-hexadec-9-enoyl-[acyl-carrier protein] (n-C16:1) → ACP + 1-hexadec-9-enoyl-sn-glycerol 3-phosphate  (cytosol)
   Genes: Aeromonas_bestiarum_S25_bc25__testmultiplegenomes.RAST.CDS.22

90. Lysophospholipase L1 2 acylglycerophosphotidate n C16 1 periplasm (R_rxn08800), EC 3.1.1.5
   H2O + 1-hexadec-9-enoyl-sn-glycerol 3-phosphate ⇌ 2 H+ + Glycerol 3-phosphate + Hexadecenoate (n-C16:1)  (cytosol)
   Genes: Aeromonas_bestiarum_S25_bc25__testmultiplegenomes.RAST.CDS.86

91. glycerol 3 phosphate acyltransferase C16 0 (R_rxn08549), EC 2.3.1.15
   2 H+ + Glycerol 3-phosphate + Palmitoyl-ACP (n-C16:0ACP) → ACP + 1-hexadecanoyl-sn-glycerol 3-phosphate  (cytosol)
   Genes: Aeromonas_bestiarum_S25_bc25__testmultiplegenomes.RAST.CDS.22 or (Aeromonas_bestiarum_S25_bc25__testmultiplegenomes.RAST.CDS.3938 or Aeromonas_bestiarum_S25_bc25__testmultiplegenomes.RAST.CDS.2501 or Aeromonas_bestiarum_S25_bc25__testmultiplegenomes.RAST.CDS.3937)

92. Lysophospholipase L1 2 acylglycerophosphotidate n C16 0 periplasm (R_rxn08799), EC 3.1.1.5
   H2O + 1-hexadecanoyl-sn-glycerol 3-phosphate ⇌ 2 H+ + Glycerol 3-phosphate + Hexadecanoate (n-C16:0)  (cytosol)
   Genes: Aeromonas_bestiarum_S25_bc25__testmultiplegenomes.RAST.CDS.86

93. glycerol 3 phosphate acyltransferase C18 0 (R_rxn08551), EC 2.3.1.15
   H+ + Glycerol 3-phosphate + Octadecanoyl-ACP (n-C18:0ACP) → ACP + 1-octadecanoyl-sn-glycerol 3-phosphate  (cytosol)
   Genes: Aeromonas_bestiarum_S25_bc25__testmultiplegenomes.RAST.CDS.22

94. Lysophospholipase L1 2 acylglycerophosphotidate n C18 0 periplasm (R_rxn08801), EC 3.1.1.5
   H2O + 1-octadecanoyl-sn-glycerol 3-phosphate ⇌ H+ + Glycerol 3-phosphate + Octadecanoate (n-C18:0)  (cytosol)
   Genes: Aeromonas_bestiarum_S25_bc25__testmultiplegenomes.RAST.CDS.86

95. glycerol 3 phosphate acyltransferase C18 1 (R_rxn08552), EC 2.3.1.15
   2 H+ + Glycerol 3-phosphate + Cis-octadec-11-enoyl-[acyl-carrier protein] (n-C18:1) → ACP + 1-octadec-11-enoyl-sn-glycerol 3-phosphate  (cytosol)
   Genes: Aeromonas_bestiarum_S25_bc25__testmultiplegenomes.RAST.CDS.22

96. 1 octadec 7 enoyl sn glycerol 3 phosphate O acyltransferase n C18 1 (R_rxn08089), EC 2.3.1.51
   H+ + 1-octadec-11-enoyl-sn-glycerol 3-phosphate + Cis-octadec-11-enoyl-[acyl-carrier protein] (n-C18:1) → ACP + 1,2-dioctadec-11-enoyl-sn-glycerol 3-phosphate  (cytosol)
   Genes: Aeromonas_bestiarum_S25_bc25__testmultiplegenomes.RAST.CDS.4269

97. diacylglycerol kinase n C18 1 (R_rxn08300), EC 2.7.1.107
   ATP + 1,2-Diacyl-sn-glycerol (dioctadec-11-enoyl, n-C18:1) ⇌ ADP + 1,2-dioctadec-11-enoyl-sn-glycerol 3-phosphate  (cytosol)
   Genes: Aeromonas_bestiarum_S25_bc25__testmultiplegenomes.RAST.CDS.3082

98. CDP diacylglycerol synthetase n C18 1 (R_rxn08312), EC 2.7.7.41
   CTP + 1,2-dioctadec-11-enoyl-sn-glycerol 3-phosphate → H+ + Diphosphate + CDP-1,2-dioctadec-11-enoylglycerol  (cytosol)
   Genes: Aeromonas_bestiarum_S25_bc25__testmultiplegenomes.RAST.CDS.3650

99. Phosphatidylglycerol synthase n C18 1 (R_rxn09114), EC 2.7.8.5
   Glycerol 3-phosphate + CDP-1,2-dioctadec-11-enoylglycerol ⇌ CMP + Phosphatidylglycerophosphate (dioctadec-11-enoyl, n-C18:1)  (cytosol)
   Genes: Aeromonas_bestiarum_S25_bc25__testmultiplegenomes.RAST.CDS.3135

100. phosphatidylglycerol phosphate phosphatase periplasm n C18 1 (R_rxn09107), EC 3.1.3.27
   H2O + Phosphatidylglycerophosphate (dioctadec-11-enoyl, n-C18:1) → H+ + Phosphate + Phosphatidylglycerol (dioctadec-11-enoyl, n-C18:1)  (cytosol)
   Genes: Aeromonas_bestiarum_S25_bc25__testmultiplegenomes.RAST.CDS.3864 or Aeromonas_bestiarum_S25_bc25__testmultiplegenomes.RAST.CDS.3025

101. Phosphatidylserine syntase n C18 1 (R_rxn09211), EC 2.7.8.8
   L-Serine + CDP-1,2-dioctadec-11-enoylglycerol → 2 H+ + CMP + Phosphatidylserine (dioctadec-11-enoyl, n-C18:1)  (cytosol)
   Genes: Aeromonas_bestiarum_S25_bc25__testmultiplegenomes.RAST.CDS.4649

102. Phosphatidylserine decarboxylase n C18 1 (R_rxn09203), EC 4.1.1.65
   2 H+ + Phosphatidylserine (dioctadec-11-enoyl, n-C18:1) → CO2 + Phosphatidylethanolamine (dioctadec-11-enoyl, n-C18:1)  (cytosol)
   Genes: Aeromonas_bestiarum_S25_bc25__testmultiplegenomes.RAST.CDS.3991 or Aeromonas_bestiarum_S25_bc25__testmultiplegenomes.RAST.CDS.375

103. Lysophospholipase L1 2 acylglycerophosphotidate n C18 1 periplasm (R_rxn08802), EC 3.1.1.5
   H2O + 1-octadec-11-enoyl-sn-glycerol 3-phosphate ⇌ 2 H+ + Glycerol 3-phosphate + Octadecenoate (n-C18:1)  (cytosol)
   Genes: Aeromonas_bestiarum_S25_bc25__testmultiplegenomes.RAST.CDS.86

104. glycerol 3 phosphate dehydrogenase menaquinone 8 (R_rxn08557), EC 1.1.99.5
   Glycerol 3-phosphate + Menaquinone 8 → Dihydroxyacetone phosphate + Menaquinol 8  (cytosol)
   Genes: Aeromonas_bestiarum_S25_bc25__testmultiplegenomes.RAST.CDS.1787 or (Aeromonas_bestiarum_S25_bc25__testmultiplegenomes.RAST.CDS.2235 and Aeromonas_bestiarum_S25_bc25__testmultiplegenomes.RAST.CDS.2236)

105. Glycerone phosphate phosphohydrolase (R_rxn00743), EC 3.1.3.1, 3.1.3.2
   H2O + Dihydroxyacetone phosphate → Phosphate + Dihydroxyacetone  (cytosol)
   Genes: Aeromonas_bestiarum_S25_bc25__testmultiplegenomes.RAST.CDS.3156 or Aeromonas_bestiarum_S25_bc25__testmultiplegenomes.RAST.CDS.3155

106. fumarate reductase (R_rxn08527), EC 1.3.99.1
   Fumarate + Menaquinol 8 ⇌ Succinate + Menaquinone 8  (cytosol)
   Genes: Aeromonas_bestiarum_S25_bc25__testmultiplegenomes.RAST.CDS.1264 and Aeromonas_bestiarum_S25_bc25__testmultiplegenomes.RAST.CDS.2205 and Aeromonas_bestiarum_S25_bc25__testmultiplegenomes.RAST.CDS.2206 and Aeromonas_bestiarum_S25_bc25__testmultiplegenomes.RAST.CDS.1265

107. dihydroorotic acid menaquinone 8 (R_rxn08336), EC 1.3.3.1
   dhor_S + Menaquinone 8 → Orotate + Menaquinol 8  (cytosol)
   Genes: Aeromonas_bestiarum_S25_bc25__testmultiplegenomes.RAST.CDS.2540

108. Trimethylamine N oxide reductase menaquinol 8 (R_rxn09313)
   H+ + Menaquinol 8 + Trimethylamine N-oxide ⇌ H2O + Menaquinone 8 + Trimethylamine  (cytosol)
   Genes: Aeromonas_bestiarum_S25_bc25__testmultiplegenomes.RAST.CDS.412 or Aeromonas_bestiarum_S25_bc25__testmultiplegenomes.RAST.CDS.411

109. NADH dehydrogenase menaquinone 8 0 protons (R_rxn08971), EC 1.6.5.3
   H+ + NADH + Menaquinone 8 → NAD+ + Menaquinol 8  (cytosol)
   Genes: Aeromonas_bestiarum_S25_bc25__testmultiplegenomes.RAST.CDS.386 or Aeromonas_bestiarum_S25_bc25__testmultiplegenomes.RAST.CDS.2160

110. R02508 (R_rxn01816), EC 2.5.1.48
   H+ + Succinate + L-Cystathionine ⇌ L-Cysteine + O-Succinyl-L-homoserine  (cytosol)
   Genes: Aeromonas_bestiarum_S25_bc25__testmultiplegenomes.RAST.CDS.723

111. Gly Cys aminopeptidase (R_rxn12844), EC 3.4.11.2
   H2O + glycys ⇌ Glycine + L-Cysteine  (cytosol)
   Genes: Aeromonas_bestiarum_S25_bc25__testmultiplegenomes.RAST.CDS.3656 or Aeromonas_bestiarum_S25_bc25__testmultiplegenomes.RAST.CDS.1820 or Aeromonas_bestiarum_S25_bc25__testmultiplegenomes.RAST.CDS.2543 or Aeromonas_bestiarum_S25_bc25__testmultiplegenomes.RAST.CDS.4234 or Aeromonas_bestiarum_S25_bc25__testmultiplegenomes.RAST.CDS.1820 or (Aeromonas_bestiarum_S25_bc25__testmultiplegenomes.RAST.CDS.1903 or Aeromonas_bestiarum_S25_bc25__testmultiplegenomes.RAST.CDS.1904)

112. methionyl aminopeptidase (R_rxn12634)
   H2O + L glycinylglutamate ⇌ L-Glutamate + Glycine  (cytosol)
   Genes: Aeromonas_bestiarum_S25_bc25__testmultiplegenomes.RAST.CDS.3656 or Aeromonas_bestiarum_S25_bc25__testmultiplegenomes.RAST.CDS.1820 or Aeromonas_bestiarum_S25_bc25__testmultiplegenomes.RAST.CDS.2543 or Aeromonas_bestiarum_S25_bc25__testmultiplegenomes.RAST.CDS.4234 or Aeromonas_bestiarum_S25_bc25__testmultiplegenomes.RAST.CDS.1820 or (Aeromonas_bestiarum_S25_bc25__testmultiplegenomes.RAST.CDS.1903 or Aeromonas_bestiarum_S25_bc25__testmultiplegenomes.RAST.CDS.1904)